IMP biosynthesis via de novo pathway in Yoonia ponticola

Class: Purine metabolism. Proteins placed by automatic annotation (unreviewed entries).

Sub-pathway: IMP from 5-formamido-1-(5-phospho-D-ribosyl)imidazole-4-carboxamide
Step 1 of 1: IMP cyclohydrolase (EC 3.5.4.10); phosphoribosylaminoimidazolecarboxamide formyltransferase (EC 2.1.2.3). Genes: purH (FHS72_000105, A0A7W9BHF1)
  IMP + H2O = 5-formamido-1-(5-phospho-D-ribosyl)imidazole-4-carboxamide [RHEA:18445]
  (6R)-10-formyltetrahydrofolate + 5-amino-1-(5-phospho-beta-D-ribosyl)imidazole-4-carboxamide = 5-formamido-1-(5-phospho-D-ribosyl)imidazole-4-carboxamide + (6S)-5,6,7,8-tetrahydrofolate [RHEA:22192]

Sub-pathway: N(1)-(5-phospho-D-ribosyl)glycinamide from 5-phospho-alpha-D-ribose 1-diphosphate
Step 1 of 2: amidophosphoribosyltransferase (EC 2.4.2.14). Genes: purF (FHS72_001413, A0A7W9BK40)
  5-phospho-beta-D-ribosylamine + L-glutamate + diphosphate = 5-phospho-alpha-D-ribose 1-diphosphate + L-glutamine + H2O [RHEA:14905]
Step 2 of 2: phosphoribosylamine--glycine ligase (EC 6.3.4.13). Genes: purD (FHS72_002395, A0A7W9BLR1)
  5-phospho-beta-D-ribosylamine + glycine + ATP = N(1)-(5-phospho-beta-D-ribosyl)glycinamide + ADP + phosphate + H(+) [RHEA:17453]

Sub-pathway: N(2)-formyl-N(1)-(5-phospho-D-ribosyl)glycinamide from N(1)-(5-phospho-D-ribosyl)glycinamide (10-formyl THF route)
Step 1 of 1: phosphoribosylglycinamide formyltransferase 1 (EC 2.1.2.2). Genes: purN (FHS72_001111, A0A7W9BK10)
  N(1)-(5-phospho-beta-D-ribosyl)glycinamide + (6R)-10-formyltetrahydrofolate = N(2)-formyl-N(1)-(5-phospho-beta-D-ribosyl)glycinamide + (6S)-5,6,7,8-tetrahydrofolate + H(+) [RHEA:15053]

Sub-pathway: 5-amino-1-(5-phospho-D-ribosyl)imidazole from N(2)-formyl-N(1)-(5-phospho-D-ribosyl)glycinamide
Step 1 of 2: phosphoribosylformylglycinamidine synthase (EC 6.3.5.3). Genes: purS (FHS72_001101, A0A7W9BJ64), purL (FHS72_001324, A0A7W9BK31)
  N(2)-formyl-N(1)-(5-phospho-beta-D-ribosyl)glycinamide + L-glutamine + ATP + H2O = 2-formamido-N(1)-(5-O-phospho-beta-D-ribosyl)acetamidine + L-glutamate + ADP + phosphate + H(+) [RHEA:17129]
Step 1 of 2: phosphoribosylformylglycinamidine synthase (EC 6.3.5.3); glutaminase (EC 3.5.1.2). Genes: purQ (FHS72_001100, A0A7W9BJ37)
  N(2)-formyl-N(1)-(5-phospho-beta-D-ribosyl)glycinamide + L-glutamine + ATP + H2O = 2-formamido-N(1)-(5-O-phospho-beta-D-ribosyl)acetamidine + L-glutamate + ADP + phosphate + H(+) [RHEA:17129]
  L-glutamine + H2O = L-glutamate + NH4(+) [RHEA:15889]
Step 2 of 2: phosphoribosylformylglycinamidine cyclo-ligase (EC 6.3.3.1). Genes: purM (FHS72_001112, A0A7W9BJ69)
  2-formamido-N(1)-(5-O-phospho-beta-D-ribosyl)acetamidine + ATP = 5-amino-1-(5-phospho-beta-D-ribosyl)imidazole + ADP + phosphate + H(+) [RHEA:23032]

Sub-pathway: 5-amino-1-(5-phospho-D-ribosyl)imidazole-4-carboxylate from 5-amino-1-(5-phospho-D-ribosyl)imidazole (N5-CAIR route)
Step 1 of 2: 5-(carboxyamino)imidazole ribonucleotide synthase (EC 6.3.4.18). Genes: purK (FHS72_002313, A0A7W9BLE4)
  5-amino-1-(5-phospho-beta-D-ribosyl)imidazole + hydrogencarbonate + ATP = 5-carboxyamino-1-(5-phospho-D-ribosyl)imidazole + ADP + phosphate + 2 H(+) [RHEA:19317]
Step 2 of 2: 5-(carboxyamino)imidazole ribonucleotide mutase (EC 5.4.99.18). Genes: purE (FHS72_002314, A0A7W9BMC8)
  5-carboxyamino-1-(5-phospho-D-ribosyl)imidazole + H(+) = 5-amino-1-(5-phospho-D-ribosyl)imidazole-4-carboxylate [RHEA:13193]

Sub-pathway: 5-amino-1-(5-phospho-D-ribosyl)imidazole-4-carboxamide from 5-amino-1-(5-phospho-D-ribosyl)imidazole-4-carboxylate
Step 1 of 2: phosphoribosylaminoimidazolesuccinocarboxamide synthase (EC 6.3.2.6). Genes: purC (FHS72_001102, A0A7W9BJB0)
  5-amino-1-(5-phospho-D-ribosyl)imidazole-4-carboxylate + L-aspartate + ATP = (2S)-2-[5-amino-1-(5-phospho-beta-D-ribosyl)imidazole-4-carboxamido]succinate + ADP + phosphate + 2 H(+) [RHEA:22628]
Step 2 of 2: adenylosuccinate lyase (EC 4.3.2.2). Genes: FHS72_001723 (A0A7W9BL53)
  (2S)-2-[5-amino-1-(5-phospho-beta-D-ribosyl)imidazole-4-carboxamido]succinate = 5-amino-1-(5-phospho-beta-D-ribosyl)imidazole-4-carboxamide + fumarate [RHEA:23920]
  N(6)-(1,2-dicarboxyethyl)-AMP = fumarate + AMP [RHEA:16853]

Sub-pathway: formate from 10-formyl-5,6,7,8-tetrahydrofolate
Step 1 of 1: formyltetrahydrofolate deformylase (EC 3.5.1.10). Genes: purU (FHS72_003597, A0A7W9BNX4)
  (6R)-10-formyltetrahydrofolate + H2O = (6S)-5,6,7,8-tetrahydrofolate + formate + H(+) [RHEA:19833]
